UMP biosynthesis via de novo pathway in Streptomyces mutabilis

Class: Pyrimidine metabolism. Proteins placed by automatic annotation (unreviewed entries).

Sub-pathway: (S)-dihydroorotate from bicarbonate
Step 1 of 3: carbamoyl-phosphate synthase (glutamine-hydrolyzing) (EC 6.3.5.5); glutaminase (EC 3.5.1.2). Genes: carA (FM21_10780, A0A086N5Y7)
  hydrogencarbonate + L-glutamine + 2 ATP + H2O = carbamoyl phosphate + L-glutamate + 2 ADP + phosphate + 2 H(+) [RHEA:18633]
  L-glutamine + H2O = L-glutamate + NH4(+) [RHEA:15889]
Step 1 of 3: carbamoyl-phosphate synthase (glutamine-hydrolyzing) (EC 6.3.5.5); carbamoyl-phosphate synthase (ammonia) (EC 6.3.4.16). Genes: carB (FM21_10785, A0A086N5Y8)
  hydrogencarbonate + L-glutamine + 2 ATP + H2O = carbamoyl phosphate + L-glutamate + 2 ADP + phosphate + 2 H(+) [RHEA:18633]
  hydrogencarbonate + NH4(+) + 2 ATP = carbamoyl phosphate + 2 ADP + phosphate + 2 H(+) [RHEA:18029]
Step 2 of 3: aspartate carbamoyltransferase (EC 2.1.3.2). Genes: pyrB (FM21_10765, A0A086N5Y4)
  carbamoyl phosphate + L-aspartate = N-carbamoyl-L-aspartate + phosphate + H(+) [RHEA:20013]
Step 3 of 3: dihydroorotase (EC 3.5.2.3). Genes: pyrC (FM21_10770, A0A086N5Y5)
  (S)-dihydroorotate + H2O = N-carbamoyl-L-aspartate + H(+) [RHEA:24296]

Sub-pathway: orotate from (S)-dihydroorotate (quinone route)
Step 1 of 1: dihydroorotate dehydrogenase (quinone) (EC 1.3.5.2). Genes: pyrD (FM21_10790, A0A086N5Y9)
  (S)-dihydroorotate + a quinone = orotate + a quinol [RHEA:30187]

Sub-pathway: UMP from orotate
Step 1 of 2: orotate phosphoribosyltransferase (EC 2.4.2.10). Genes: pyrE (FM21_01020, A0A086N0V9)
  orotidine 5'-phosphate + diphosphate = orotate + 5-phospho-alpha-D-ribose 1-diphosphate [RHEA:10380]
Step 2 of 2: orotidine-5'-phosphate decarboxylase (EC 4.1.1.23). Genes: pyrF (FM21_10795, A0A086N5Z0)
  orotidine 5'-phosphate + H(+) = UMP + CO2 [RHEA:11596]
